A KEGG organism pathway
Organism: Macaca thibetana thibetana (Pere David's macaque) (Eukaryotes > Animals > Mammals > Primates)
Genes are placed on KEGG's reference pathway by orthology. The organism may not use every step.

Interactions and regulation (reference wiring, genes placed by orthology)
* Key: -> activation, -| inhibition, => induced expression, =| repressed expression, --- binding, -+- dissociation, ..> indirect effect, -/- lost interaction, ... state change.
* LIF -> LIFR/IL6ST
* LIFR/IL6ST -> JAK1/JAK2/JAK3; GRB2; PIK3CA group (PIK3CA, PIK3CB, PIK3CD, PIK3R2, PIK3R1, PIK3R3)
* PIK3CA group -> AKT2/AKT3/AKT1 (indirect effect)
* GRB2 -> MAP2K1/MAP2K2 (indirect effect)
* MAP2K1/MAP2K2 -> MAPK1/MAPK3 (phosphorylation)
* MAPK1/MAPK3 -| TBX3
* JAK1/JAK2/JAK3 -> STAT3
* STAT3 => KLF4; MYC
* KLF4 => SOX2
* INHBA group (INHBA, INHBB, INHBC, INHBE) -> ACVR1B group (ACVR1B, ACVR1C, ACVR2A, ACVR2B)
* ACVR1B group -> SMAD2/SMAD3
* NODAL -> ACVR1B group
* BMP4 -> BMPR1A group (BMPR1A, BMPR1B, ACVR1, BMPR2)
* BMPR1A group -> SMAD1/SMAD5/SMAD9
* BMPR1A group -| MAPK1/MAPK3; MAPK11 group (MAPK11, MAPK12, MAPK13, MAPK14) (indirect effect)
* SMAD1/SMAD5/SMAD9 => DUSP9; ID1 group (ID1, ID2, ID3, ID4)
* SMAD1/SMAD5/SMAD9 --- SMAD4
* DUSP9 -| MAPK1/MAPK3
* WNT1 group (WNT1, WNT2B, WNT2, WNT3A, WNT3, WNT4, WNT5B, WNT5A, WNT6, WNT7A, WNT7B, WNT8A, WNT8B, WNT9A, WNT9B, WNT10B, WNT10A, WNT11, WNT16) -> FZD2 group (FZD2, FZD3, FZD4, FZD5, FZD8, FZD6, FZD7, FZD1, FZD10, FZD9)
* FZD2 group -> DVL2/DVL3/DVL1
* DVL2/DVL3/DVL1 -| GSK3B
* GSK3B -| CTNNB1 (phosphorylation)
* CTNNB1 -| TCF3
* TCF3 =| ESRRB
* the complex of APC2/APC + AXIN1/AXIN2 + CTNNB1 -> TCF7
* POU5F1 => SOX2
* SMAD2/SMAD3 --- SMAD4
* FGF2 -> FGFR1 group (FGFR1, FGFR2, FGFR3, FGFR4)
* FGFR1 group -> HRAS/KRAS/NRAS; PIK3CA group
* HRAS/KRAS/NRAS -> RAF1
* RAF1 -> MAP2K1/MAP2K2 (phosphorylation)
* IGF1 -> IGF1R
* IGF1R -> PIK3CA group
* WNT1 group -> FZD2 group
* GSK3B -| MYC (phosphorylation)

Genes
* WNT2B (126930501): wingless-type MMTV integration site family, member 2 [K00182]
* WNT2 (126951195): wingless-type MMTV integration site family, member 2 [K00182]
* WNT3A (126936033): wingless-type MMTV integration site family, member 3 [K00312]
* WNT3 (126938314): wingless-type MMTV integration site family, member 3 [K00312]
* WNT4 (126956796): wingless-type MMTV integration site family, member 4 [K00408]
* WNT5B (126930247): wingless-type MMTV integration site family, member 5 [K00444]
* WNT5A (126947624): wingless-type MMTV integration site family, member 5 [K00444]
* WNT6 (126933008): wingless-type MMTV integration site family, member 6 [K00445]
* WNT7A (126949140): wingless-type MMTV integration site family, member 7 [K00572]
* WNT7B (126963624): wingless-type MMTV integration site family, member 7 [K00572]
* WNT8A (126957556): wingless-type MMTV integration site family, member 8 [K00714]
* WNT8B (126963076): wingless-type MMTV integration site family, member 8 [K00714]
* PIK3CA (126947557): phosphatidylinositol 4,5-bisphosphate 3-kinase catalytic subunit alpha isoform [K00922; EC 2.7.1.153]
* PIK3CB (126948170): phosphatidylinositol 4,5-bisphosphate 3-kinase catalytic subunit beta isoform [K00922; EC 2.7.1.153]
* PIK3CD (126952893): phosphatidylinositol 4,5-bisphosphate 3-kinase catalytic subunit delta isoform isoform X1 [K00922; EC 2.7.1.153]
* WNT9A (126935947): wingless-type MMTV integration site family, member 9 [K01064]
* WNT9B (126938932): wingless-type MMTV integration site family, member 9 [K01064]
* WNT10B (126930177): wingless-type MMTV integration site family, member 10 [K01357]
* WNT10A (126933003): wingless-type MMTV integration site family, member 10 [K01357]
* WNT11 (126935098): wingless-type MMTV integration site family, member 11 [K01384]
* WNT16 (126950813): wingless-type MMTV integration site family, member 16 [K01558]
* APC2 (126942456): LOW QUALITY PROTEIN: adenomatous polyposis coli protein 2 [K02085]
* APC (126956213): adenomatous polyposis coli protein isoform X1 [K02085]
* CTNNB1 (126948505): catenin beta 1 [K02105]
* AXIN1 (126944825): axin-1 isoform X1 [K02157]
* FZD2 (126938678): frizzled 2 [K02235]
* FZD3 (126961767): frizzled 3 [K02329]
* DVL2 (126939681): segment polarity protein dishevelled [K02353]
* DVL3 (126948407): segment polarity protein dishevelled [K02353]
* DVL1 (126951679): segment polarity protein dishevelled [K02353]
* FZD4 (126934903): frizzled-4 isoform X1 [K02354]
* FZD5 (126933089): frizzled 5/8 [K02375]
* FZD8 (126962319): frizzled 5/8 [K02375]
* FZD6 (126960879): frizzled 6 [K02376]
* FZD7 (126932182): frizzled 1/7 [K02432]
* FZD1 (126949919): frizzled 1/7 [K02432]
* TCF7 (126955989): transcription factor 7 [K02620]
* PIK3R2 (126942202): phosphatidylinositol 3-kinase regulatory subunit beta isoform X1 [K02649]
* PIK3R1 (126956531): phosphatidylinositol 3-kinase regulatory subunit alpha isoform X1 [K02649]
* PIK3R3 (126961422): phosphatidylinositol 3-kinase regulatory subunit gamma isoform X1 [K02649]
* HRAS (126935869): GTPase HRas isoform X1 [K02833]
* FZD10 (126930546): frizzled-10 [K02842]
* FZD9 (126950358): frizzled-9 [K02842]
* GSK3B (126949239): glycogen synthase kinase-3 beta isoform X1 [K03083; EC 2.7.11.26]
* WNT1 (126930178): wingless-type MMTV integration site family, member 1 [K03209]
* FGFR1 (126961189): fibroblast growth factor receptor 1 isoform X1 [K04362; EC 2.7.10.1]
* GRB2 (126939255): growth factor receptor-bound protein 2 [K04364]
* RAF1 (126949054): RAF proto-oncogene serine/threonine-protein kinase [K04366; EC 2.7.11.1]
* MAP2K1 (126957976): mitogen-activated protein kinase kinase 1 [K04368; EC 2.7.12.2]
* MAP2K2 (126942673): mitogen-activated protein kinase kinase 2 [K04369; EC 2.7.12.2]
* MAPK1 (126929669): mitogen-activated protein kinase 1 [K04371; EC 2.7.11.24]
* MAPK3 (126944456): mitogen-activated protein kinase 3 isoform X1 [K04371; EC 2.7.11.24]
* MYC (126960612): Myc proto-oncogene protein [K04377]
* AXIN2 (126938336): axin-2 isoform X1 [K04385]
* MAPK11 (126929437): p38 MAP kinase [K04441; EC 2.7.11.24]
* MAPK12 (126929447): p38 MAP kinase [K04441; EC 2.7.11.24]
* MAPK13 (126952773): p38 MAP kinase [K04441; EC 2.7.11.24]
* MAPK14 (126952775): p38 MAP kinase [K04441; EC 2.7.11.24]
* JAK2 (126937558): Janus kinase 2 [K04447; EC 2.7.10.2]
* AKT2 (126942032): RAC serine/threonine-protein kinase [K04456; EC 2.7.11.1]
* AKT3 (126943096): RAC serine/threonine-protein kinase [K04456; EC 2.7.11.1]
* AKT1 (126959416): RAC serine/threonine-protein kinase [K04456; EC 2.7.11.1]
* SMAD2 (126941494): mothers against decapentaplegic homolog 2 [K04500]
* SMAD4 (126941313): mothers against decapentaplegic homolog 4 [K04501]
* BMP4 (126959339): bone morphogenetic protein 4 isoform X1 [K04662]
* NODAL (126962521): nodal homolog [K04666]
* INHBA (126951435): inhibin beta A chain [K04667]
* LEFTY2 (126937179): left-right determination factor 2 isoform X1 [K04668]
* LEFTY1 (126937189): left-right determination factor 1 isoform X1 [K04668]
* ACVR2A (126932908): activin receptor type-2A [K04670; EC 2.7.11.30]
* BMPR2 (126932176): bone morphogenetic protein receptor type-2 [K04671; EC 2.7.11.30]
* BMPR1A (126962610): bone morphogenetic protein receptor type-1A isoform X1 [K04673; EC 2.7.11.30]
* ACVR1 (126932660): activin receptor type-1 [K04675; EC 2.7.11.30]
* SMAD1 (126955322): mothers against decapentaplegic homolog 1 [K04676]
* ID1 (126964315): DNA-binding protein inhibitor ID1 [K04680]
* STAT3 (126938424): signal transducer and activator of transcription 3 [K04692]
* LIFR (126957356): leukemia inhibitory factor receptor isoform X1 [K05058]
* IL6ST (126957544): interleukin-6 receptor subunit beta isoform X1 [K05060]
* IGF1R (126959327): insulin-like growth factor 1 receptor isoform X1 [K05087; EC 2.7.10.1]
* FGFR2 (126962662): fibroblast growth factor receptor 2 isoform X1 [K05093; EC 2.7.10.1]
* FGFR3 (126955560): fibroblast growth factor receptor 3 isoform X1 [K05094; EC 2.7.10.1]
* FGFR4 (126956321): fibroblast growth factor receptor 4 isoform X1 [K05095; EC 2.7.10.1]
* LIF (126963984): leukemia inhibitory factor isoform X1 [K05419]
* IGF1 (126931779): insulin-like growth factor I isoform X1 [K05459]
* KRAS (126931572): GTPase KRas [K07827]
* NRAS (126930824): GTPase NRas [K07828]
* ONECUT1 (126959040): one cut domain, family member 1 (hepatocyte nuclear factor 6) [K08026]
* PAX6 (126936350): paired box protein 6 [K08031]
* ESRRB (126959536): steroid hormone receptor ERR2 isoform X1 [K08553]
* TCF3 (126942554): transcription factor E2-alpha [K09063]
* HAND1 (126956750): heart-and neural crest derivatives-expressed protein 1 [K09071]
* NEUROG1 (126956009): neurogenin 1 [K09081]
* REST (126955058): RE1-silencing transcription factor isoform X1 [K09222]
* HOXD1 (126932696): homeobox protein Hox-D1 [K09301]
* OTX1 (126933620): homeobox protein OTX1 [K09326]
* HESX1 (126948810): homeobox protein expressed in ES cells 1 [K09354]
* POU5F1 (126953078): POU domain transcription factor, class 5 [K09367]
* ISL1 (126956851): insulin gene enhancer protein ISL-1 [K09370]
* ZFHX3 (126943699): zinc finger homeobox protein 3 [K09378]
* TBX3 (126931446): T-box protein 3 [K10177]
* RIF1 (126931986): telomere-associated protein RIF1 [K11138]
* JAK1 (126935739): Janus kinase 1 [K11217; EC 2.7.10.2]
* JAK3 (126942179): Janus kinase 3 [K11218; EC 2.7.10.2]
* KAT6A (126960744): histone acetyltransferase KAT6A isoform X1 [K11305; EC 2.3.1.48]
* SETDB1 (126931370): histone-lysine N-methyltransferase SETDB1 isoform X1 [K11421; EC 2.1.1.366]
* BMI1 (126962721): polycomb complex protein BMI-1 [K11459]
* PCGF2 (126938520): polycomb group RING finger protein 2 isoform X1 [K11460]
* PCGF6 (126962763): polycomb group RING finger protein 6 isoform X1 [K11470]
* JARID2 (126952904): protein Jumonji isoform X1 [K11478]
* PCGF1 (126933999): polycomb group RING finger protein 1 [K11487]
* PCGF3 (126954835): polycomb group RING finger protein 3 [K11488]
* PCGF5 (126963023): polycomb group RING finger protein 5 isoform X1 [K11489]
* ACVR1B (126931048): activin receptor type-1B [K13567; EC 2.7.11.30]
* ACVR1C (126932662): activin receptor type-1C [K13568; EC 2.7.11.30]
* BMPR1B (126955376): bone morphogenetic protein receptor type-1B isoform X1 [K13578; EC 2.7.11.30]
* ACVR2B (126947575): activin receptor type-2B [K13596; EC 2.7.11.30]
* SMARCAD1 (126955634): SWI/SNF-related matrix-associated actin-dependent regulator of chromatin subfamily A containing DEAD/H box 1 [K14439; EC 5.6.2.-]
* MEIS1 (126934236): homeobox protein Meis1 [K15613]
* SMAD5 (126955991): mothers against decapentaplegic homolog 5 [K16790]
* SMAD9 (126940303): mothers against decapentaplegic homolog 9 [K16791]
* SOX2 (126948388): transcription factor SOX-2 [K16796]
* ID2 (126933503): DNA-binding protein inhibitor ID2 [K17693]
* ID3 (126956555): DNA-binding protein inhibitor ID3 [K17694]
* ID4 (126953854): DNA-binding protein inhibitor ID4 [K17695]
* KLF4 (126937181): krueppel-like factor 4 [K17846]
* MYF5 (126931239): myogenic factor 5 [K18484]
* ZIC3 (126946146): zinc finger protein ZIC 3 [K18487]
* DLX5 (126949957): homeobox protein DLX5 [K18489]
* ESX1 (126946075): homeobox protein ESX1 [K18491]
* LHX5 (126931481): LIM homeobox protein 5 [K18493]
* FGF2 (126954986): fibroblast growth factor 2 [K18497]
* DUSP9 (126945419): dual specificity protein phosphatase 9 [K18498; EC 3.1.3.16, 3.1.3.48]
* SKIL (126947534): Ski-like protein [K18499]
* INHBB (126933148): inhibin beta B chain [K22687]
* INHBC (126930393): inhibin beta C chain [K22688]
* INHBE (126930394): inhibin beta E chain [K22689]
* SMAD3 (126957972): mothers against decapentaplegic homolog 3 [K23605]

This pathway is Signaling pathways regulating pluripotency of stem cells - Macaca thibetana thibetana (Pere David's macaque).
KEGG pathway mthb04550
Class: Cellular Processes > Cellular community - eukaryotes

Pluripotent stem cells (PSCs) are basic cells with an indefinite self-renewal capacity and the potential to generate all the cell types of the three germinal layers. The types of PSCs known to date include embryonic stem (ES) and induced pluripotent stem (iPS) cells. ES cells are derived from the inner cell mass (ICM) of blastocyst-stage embryos. iPS cells are generated by reprogramming somatic cells back to pluripotent state with defined reprogramming factors, Oct4, Sox2, Klf4 and c-Myc (also known as Yamanaka factors). PSCs including ES cells and iPS cells are categorized into two groups by their morphology, gene expression profile and external signal dependence. Conventional mouse-type ES/iPS cells are called 'naive state' cells. They are mainly maintained under the control of LIF and BMP signaling. On the other hand, human-type ES/iPS cells, which are in need of Activin and FGF signaling, are termed 'primed state'. However, these signaling pathways converge towards the activation of a core transcriptional network that is similar in both groups and involves OCt4, Nanog and Sox2. The three transcription factors and their downstream target genes coordinately promote self-renewal and pluripotency.
